# Cell cycle organisation > organellar DNA replication > genome stability maintenance > DNA translocase (RecG)

Organism: Anthoceros agrestis
Source: MapMan bin assignment (PLAZA 5.0)

Genes assigned to this bin (1):
- AagrBONN_evm.TU.Sc2ySwM_368.2128

Identifier: 13.5.8.2
Parent bin: Cell cycle organisation > organellar DNA replication > genome stability maintenance
